Organism: Avicennia marina
Source: MapMan bin assignment (PLAZA 5.0)

Genes assigned to this bin (1):
- MSTRG.12693

MapMan bin: RNA processing > pre-mRNA splicing > U2-type-intron-specific major spliceosome > U2 small nuclear ribonucleoprotein particle (snRNP) > protein factor (U2B)
Identifier: 16.2.1.2.2
Parent bin: RNA processing > pre-mRNA splicing > U2-type-intron-specific major spliceosome > U2 small nuclear ribonucleoprotein particle (snRNP)
